A KEGG organism pathway
Organism: Acidilobus saccharovorans (Prokaryotes > Archaea > Thermoproteota > Acidilobus)
Derived from the reference map by orthology, which does not show that the pathway is active here.
Only part of this genome's gene assignments is listed here.

Reaction sequence 1
1) D-Fructose 6-phosphate <=> D-arabino-Hex-3-ulose 6-phosphate. D-arabino-Hex-3-ulose 6-phosphate <=> D-Fructose 6-phosphate (R05339, EC 5.3.1.27). Catalysed by 6-phospho-3-hexuloisomerase: ASAC_0446.
2) D-arabino-Hex-3-ulose 6-phosphate <=> D-Ribulose 5-phosphate. D-Ribulose 5-phosphate + Formaldehyde <=> D-arabino-Hex-3-ulose 6-phosphate (R05338, EC 4.1.2.43). Catalysed by 3-hexulose-6-phosphate synthase: ASAC_0959.
3) D-Ribulose 5-phosphate <=> D-Ribose 5-phosphate. D-Ribose 5-phosphate <=> D-Ribulose 5-phosphate (R01056, EC 5.3.1.6). Catalysed by ribose 5-phosphate isomerase A: ASAC_1049.

Further reactions
  D-Fructose 6-phosphate <=> alpha-D-Glucose 6-phosphate. alpha-D-Glucose 6-phosphate <=> D-Fructose 6-phosphate (R13199, EC 5.3.1.9). Catalysed by glucose/mannose-6-phosphate isomerase: ASAC_1207.
  alpha-D-Glucose 6-phosphate <=> beta-D-Glucose 6-phosphate (R02739, EC 5.3.1.9). Catalysed by glucose/mannose-6-phosphate isomerase: ASAC_1207.
  D-Fructose 1,6-bisphosphate <=> D-Glyceraldehyde 3-phosphate. D-Fructose 1,6-bisphosphate <=> Glycerone phosphate + D-Glyceraldehyde 3-phosphate (R01068, EC 4.1.2.13). Catalysed by fructose 1,6-bisphosphate aldolase/phosphatase: ASAC_1229; fructose-bisphosphate aldolase, class I: ASAC_0029.
  D-Ribose 5-phosphate <=> 5-Phospho-alpha-D-ribose 1-diphosphate. ATP + D-Ribose 5-phosphate <=> AMP + 5-Phospho-alpha-D-ribose 1-diphosphate (R01049, EC 2.7.6.1). Catalysed by ribose-phosphate pyrophosphokinase: ASAC_1066.
  D-Glyceraldehyde => D-Glycerate. D-Glyceraldehyde + H2O + Oxidized ferredoxin <=> D-Glycerate + H+ + Reduced ferredoxin (R08571, EC 1.2.7.5). Catalysed by aldehyde:ferredoxin oxidoreductase: ASAC_0698, ASAC_0762, ASAC_1249, ASAC_1295.
  D-Glyceraldehyde 3-phosphate => 3-Phospho-D-glycerate. D-Glyceraldehyde 3-phosphate + NADP+ + H2O <=> 3-Phospho-D-glycerate + NADPH + H+ (R01058, EC 1.2.1.90). Catalysed by glyceraldehyde-3-phosphate dehydrogenase [NAD(P)+]: ASAC_1423.
  D-Glyceraldehyde 3-phosphate => 3-Phospho-D-glycerate. D-Glyceraldehyde 3-phosphate + NAD+ + H2O <=> 3-Phospho-D-glycerate + NADH + H+ (R10860, EC 1.2.1.90). Catalysed by glyceraldehyde-3-phosphate dehydrogenase [NAD(P)+]: ASAC_1423.
  D-Fructose 1,6-bisphosphate => D-Fructose 6-phosphate. D-Fructose 1,6-bisphosphate + H2O <=> D-Fructose 6-phosphate + Orthophosphate (R00762, EC 3.1.3.11). Catalysed by fructose 1,6-bisphosphate aldolase/phosphatase: ASAC_1229.
  alpha-D-Glucose 6-phosphate <=> beta-D-Fructose 6-phosphate (R02740, EC 5.3.1.9). Catalysed by glucose/mannose-6-phosphate isomerase: ASAC_1207.
  D-Glycerate => 2-Phospho-D-glycerate. D-Glycerate + ATP <=> 2-Phospho-D-glycerate + ADP (R08572, EC 2.7.1.165). Catalysed by glycerate 2-kinase: ASAC_1021.
  D-Ribose <=> D-Ribose 5-phosphate. ATP + D-Ribose <=> ADP + D-Ribose 5-phosphate (R01051, EC 2.7.1.15). Catalysed by ribokinase: ASAC_0713.
  alpha-D-Ribose 1-phosphate <=> D-Ribose 5-phosphate (R01057, EC 5.4.2.2, 5.4.2.7). Catalysed by phosphomannomutase / phosphoglucomutase: ASAC_0747; phosphopentomutase: ASAC_1156.
  2-Deoxy-D-ribose 1-phosphate <=> 2-Deoxy-D-ribose 5-phosphate (R02749, EC 5.4.2.7). Catalysed by phosphopentomutase: ASAC_1156.
  2-Deoxy-D-ribose 5-phosphate <=> D-Glyceraldehyde 3-phosphate. 2-Deoxy-D-ribose 5-phosphate <=> D-Glyceraldehyde 3-phosphate + Acetaldehyde (R01066, EC 4.1.2.4). Catalysed by deoxyribose-phosphate aldolase: ASAC_1337.
  Deoxyribose <=> 2-Deoxy-D-ribose 5-phosphate. 2-Deoxy-D-ribose 5-phosphate + ADP <=> Deoxyribose + ATP (R02750, EC 2.7.1.15). Catalysed by ribokinase: ASAC_0713.
  alpha-D-Ribose 1-phosphate => D-Ribose 1,5-bisphosphate. alpha-D-Ribose 1-phosphate + ATP <=> D-Ribose 1,5-bisphosphate + ADP (R13089, EC 2.7.1.239). Catalysed by alpha-D-ribose-1-phosphate 5-kinase (ATP): ASAC_0030.

This pathway is Pentose phosphate pathway - Acidilobus saccharovorans.
KEGG pathway asc00030
Class: Metabolism > Carbohydrate metabolism

Modules complete in this genome
  PRPP biosynthesis, ribose-5P => PRPP (M00005)
  Pentose phosphate pathway, archaea, fructose-6P => ribose-5P (M00580)
